Organism: Thamnophis sirtalis. Proteins placed by automatic annotation (unreviewed entries).

Member: thymidylate synthase (EC 2.1.1.45). Genes: TYMS (A0A6I9YN43)
  dUMP + (6R)-5,10-methylene-5,6,7,8-tetrahydrofolate = 7,8-dihydrofolate + dTMP [RHEA:12104]

Pathway: dTTP biosynthesis (pyrimidine metabolism) in Thamnophis sirtalis.
